Ureide biosynthesis

Organism: Leersia perrieri
Source: Plant Reactome R-LPE-1119407; GO: ureide biosynthetic process (GO:0010137)

Inferred computationally, by protein orthology, from the curated rice pathway; names of forms and residue numbers follow that pathway's proteins.

Parent pathway: Nucleotide metabolism

Steps, following the curated links (steps without a link are placed after those that make their inputs):

Reaction 1: Xanthine dehydrogenase
H2O + NAD+ [cytosol] + xanthine [cytosol] → H+ [cytosol] + NADH [cytosol] + urate [cytosol]
Enzyme or catalyst: Homologues of xanthine dehydrogenase [cytosol], xanthine dehydrogenase activity (EC 1.17.1.4)
Where:
  xanthine = 9H-xanthine
  urate = 7,9-dihydro-1H-purine-2,6,8(3H)-trione
  Homologues of xanthine dehydrogenase = any of LPERR03G19450, LPERR03G10410
Leads to: step 2

Reaction 2: Urate oxidase
H2O + O2 + urate [peroxisomal matrix] → 5-hydroxyisouric acid [peroxisomal matrix] + H2O2 [peroxisomal matrix]
Enzyme or catalyst: LPERR01G32910 [peroxisomal matrix], urate oxidase activity (EC 1.7.3.3)
Leads to: step 3

Reaction 3: Hydroxyisourate hydrolase
H2O + 5-hydroxyisouric acid [peroxisomal matrix] → 5-hydroxy-2-oxo-4-ureido-2,5-dihydro-1H imidazole-5-carboxylate [peroxisomal matrix]
Enzyme or catalyst: LPERR03G17170 [peroxisomal matrix], hydroxyisourate hydrolase activity (EC 3.5.2.17)

Reaction 4: IMP dehydrogenase
H2O + NAD+ [plastid stroma] + IMP [plastid stroma] → NADH [plastid stroma] + XMP [plastid stroma]
Enzyme or catalyst: CBS domain containing protein [plastid], IMP dehydrogenase activity (EC 1.1.1.205)
Where:
  XMP = 5'-xanthylate(2-)
  CBS domain containing protein = any of LPERR01G39170, LPERR12G03880, LPERR11G03840

Reaction 5: IMP dehydrogenase
H2O + NAD+ [peroxisomal matrix] + IMP [peroxisomal matrix] → NADH [peroxisomal matrix] + XMP [peroxisomal matrix]
Enzyme or catalyst: LPERR03G30560 [peroxisomal matrix], IMP dehydrogenase activity (EC 1.1.1.205)

Genes (8): LPERR01G32910, LPERR01G39170, LPERR03G10410, LPERR03G17170, LPERR03G19450, LPERR03G30560, LPERR11G03840, LPERR12G03880